A KEGG organism pathway
Organism: Malassezia vespertilionis (Eukaryotes > Fungi > Basidiomycetes > Malasseziomycetes)
Genes are placed on KEGG's reference pathway by orthology. The organism may not use every step.
Only part of this genome's gene assignments is listed here.

## Reactions
* 3-Cyano-L-alanine => gamma-Glutamyl-beta-cyanoalanine. 3-Cyano-L-alanine + L-Glutamate <=> gamma-Glutamyl-beta-cyanoalanine + H2O (R03970, EC 2.3.2.2). Catalysed by gamma-glutamyltranspeptidase / glutathione hydrolase: MVES1_003688 (80903199).
* 3-Aminopropiononitrile => gamma-Glutamyl-beta-aminopropiononitrile. 3-Aminopropiononitrile + L-Glutamate <=> gamma-Glutamyl-beta-aminopropiononitrile + H2O (R03971, EC 2.3.2.2). Catalysed by gamma-glutamyltranspeptidase / glutathione hydrolase: MVES1_003688.

This pathway is Cyanoamino acid metabolism - Malassezia vespertilionis.
KEGG pathway mves00460
Class: Metabolism > Metabolism of other amino acids
